# Acarbose and validamycin biosynthesis - Candidatus Methylomirabilis oxygeniifera
KEGG pathway mox00525
Organism: Candidatus Methylomirabilis oxygeniifera (Prokaryotes > Bacteria > Bacteria incertae sedis > Methylomirabilis)
Derived from the reference map by orthology, which does not show that the pathway is active here.
Class: Metabolism > Biosynthesis of other secondary metabolites

## Reactions
* D-Glucose 1-phosphate => dTDP-glucose. dTTP + D-Glucose 1-phosphate <=> Diphosphate + dTDP-glucose (R02328, EC 2.7.7.24). Catalysed by glucose-1-phosphate thymidylyltransferase: strD (DAMO_2778).
* dTDP-glucose => dTDP-4-oxo-6-deoxy-D-glucose. dTDP-glucose <=> dTDP-4-oxo-6-deoxy-D-glucose + H2O (R06513, EC 4.2.1.46). Catalysed by dTDP-glucose 4,6-dehydratase: rfbB (DAMO_2780), DAMO_2784.
* dTDP-4-oxo-6-deoxy-D-glucose => dTDP-4-amino-4,6-dideoxy-D-glucose. dTDP-4-amino-4,6-dideoxy-D-glucose + 2-Oxoglutarate <=> dTDP-4-oxo-6-deoxy-D-glucose + L-Glutamate (R02773, EC 2.6.1.33). Catalysed by dTDP-4-amino-4,6-dideoxy-D-glucose transaminase: DAMO_2610.

## Compounds on the reference map, across all species
D-Glucose 1-phosphate; dTDP-glucose; dTDP-4-amino-4,6-dideoxy-D-glucose; Acarbose; dTDP-4-oxo-6-deoxy-D-glucose; Validamycin A; 2-epi-5-epi-Valiolone; 2-epi-5-epi-Valiolone 7-phosphate; 5-epi-Valiolone 7-phosphate; 5-epi-Valiolone; 2-Keto-5-epi-valiolone; Valienone; Valienone 7-phosphate; Salbostatin; Cetoniacytone A; Validoxylamine A; alpha-D-Sedoheptulopyranose 7-phosphate; Acarbose 7IV-phosphate; 5-epi-Valiolol 7-phosphate; 1-epi-Valienol 7-phosphate; 1,7-Diphospho-1-epi-valienol; NDP-1-epi-valienol 7-phosphate; dTDP-acarviose-7-phosphate; 1-epi-Valienol 1-phosphate; NDP-1-epi-valienol; Salbostatin 6'-phosphate; Validamine 7-phosphate; Validone 7-phosphate; Validoxylamine A 7'-phosphate; 2-Amino-5-epi-valiolone; 2-Aminovalienone; Cetoniacytone B; Validamycin B; Valienol 1-phosphate; GDP-valienol; Valienol 7-phosphate

## Related pathways
* Pentose phosphate pathway; Amino sugar and nucleotide sugar metabolism
